AMP biosynthesis via de novo pathway in Xenopus laevis

Class: Purine metabolism. Proteins placed by automatic annotation (unreviewed entries).

Sub-pathway: AMP from IMP
Step 2 of 2: adenylosuccinate lyase (EC 4.3.2.2). Genes: adsl.L (Q7ZY16)
  (2S)-2-[5-amino-1-(5-phospho-beta-D-ribosyl)imidazole-4-carboxamido]succinate = 5-amino-1-(5-phospho-beta-D-ribosyl)imidazole-4-carboxamide + fumarate [RHEA:23920]
  N(6)-(1,2-dicarboxyethyl)-AMP = fumarate + AMP [RHEA:16853]

Not placed at a step:
Other members. Genes: adsl.L (A0A8J0PR51)
